L-cysteine biosynthesis in Mobilitalea sibirica

Class: Amino-acid biosynthesis. Proteins placed by automatic annotation (unreviewed entries).

Sub-pathway: L-cysteine from L-serine
Step 1 of 2: serine O-acetyltransferase (EC 2.3.1.30). Genes: cysE (I5677_06570, A0A8J7H674)
  L-serine + acetyl-CoA = O-acetyl-L-serine + CoA [RHEA:24560]
Step 2 of 2: cysteine synthase (EC 2.5.1.47). Genes: cysK (I5677_08600, A0A8J7H2G2), cysK (I5677_10975, A0A8J7H3F5), cysK (I5677_16640, A0A8J7KY18)
  O-acetyl-L-serine + hydrogen sulfide = L-cysteine + acetate [RHEA:14829]
